One subsystem of ecModel (Yeast-Species-GEMs, ec_Saccharomyces_eubayanus_GEM), a genome-scale metabolic model of Saccharomyces eubayanus: 10 reactions and 12 genes.

- ATP + 1-phosphatidyl-1D-myo-inositol 3-phosphate (1-16:0, 2-16:1) -> H+ + ADP + 1-phosphatidyl-1D-myo-inositol 3,5-bisphosphate (1-16:0, 2-16:1) in the vacuolar membrane. PI 3-P 5-kinase (1-16:0, 2-16:1), vacuolar membrane (EC 2.7.1.150), encoded by A0A0L8RKI4_SACEU.
- ATP + 1-phosphatidyl-1D-myo-inositol 3-phosphate (1-16:1, 2-16:1) -> H+ + ADP + 1-phosphatidyl-1D-myo-inositol 3,5-bisphosphate (1-16:1, 2-16:1) in the vacuolar membrane. PI 3-P 5-kinase (1-16:1, 2-16:1), vacuolar membrane (EC 2.7.1.150), encoded by A0A0L8RKI4_SACEU.
- ATP + 1-phosphatidyl-1D-myo-inositol 3-phosphate (1-18:0, 2-16:1) -> H+ + ADP + 1-phosphatidyl-1D-myo-inositol 3,5-bisphosphate (1-18:0, 2-16:1) in the vacuolar membrane. PI 3-P 5-kinase (1-18:0, 2-16:1), vacuolar membrane (EC 2.7.1.150), encoded by A0A0L8RKI4_SACEU.
- ATP + 1-phosphatidyl-1D-myo-inositol 3-phosphate (1-18:1, 2-16:1) -> H+ + ADP + 1-phosphatidyl-1D-myo-inositol 3,5-bisphosphate (1-18:1, 2-16:1) in the vacuolar membrane. PI 3-P 5-kinase (1-18:1, 2-16:1), vacuolar membrane (EC 2.7.1.150), encoded by A0A0L8RKI4_SACEU.
- ATP + 1-phosphatidyl-1D-myo-inositol 3-phosphate (1-16:0, 2-18:1) -> H+ + ADP + 1-phosphatidyl-1D-myo-inositol 3,5-bisphosphate (1-16:0, 2-18:1) in the vacuolar membrane. PI 3-P 5-kinase (1-16:0, 2-18:1), vacuolar membrane (EC 2.7.1.150), encoded by A0A0L8RKI4_SACEU.
- ATP + 1-phosphatidyl-1D-myo-inositol 3-phosphate (1-16:1, 2-18:1) -> H+ + ADP + 1-phosphatidyl-1D-myo-inositol 3,5-bisphosphate (1-16:1, 2-18:1) in the vacuolar membrane. PI 3-P 5-kinase (1-16:1, 2-18:1), vacuolar membrane (EC 2.7.1.150), encoded by A0A0L8RKI4_SACEU.
- ATP + 1-phosphatidyl-1D-myo-inositol 3-phosphate (1-18:0, 2-18:1) -> H+ + ADP + 1-phosphatidyl-1D-myo-inositol 3,5-bisphosphate (1-18:0, 2-18:1) in the vacuolar membrane. PI 3-P 5-kinase (1-18:0, 2-18:1), vacuolar membrane (EC 2.7.1.150), encoded by A0A0L8RKI4_SACEU.
- ATP + 1-phosphatidyl-1D-myo-inositol 3-phosphate (1-18:1, 2-18:1) -> H+ + ADP + 1-phosphatidyl-1D-myo-inositol 3,5-bisphosphate (1-18:1, 2-18:1) in the vacuolar membrane. PI 3-P 5-kinase (1-18:1, 2-18:1), vacuolar membrane (EC 2.7.1.150), encoded by A0A0L8RKI4_SACEU.
- ATP [cytoplasm] + H+ [cytoplasm] + H2O [cytoplasm] -> ADP [cytoplasm] + 2 H+ [Golgi] + phosphate [cytoplasm]. V-ATPase, Golgi (EC 3.1.-.-, 3.6.3.14), encoded by (A0A0L8RLW8_SACEU and A0A0L8RL23_SACEU and A0A0L8RKA7_SACEU and A0A0L8RK87_SACEU and A0A0L8RJJ1_SACEU and A0A0L8RF85_SACEU and A0A0L8RC36_SACEU and A0A0L8RBQ9_SACEU and A0A0L8R9H7_SACEU and A0A0L8RAA0_SACEU) or (A0A0L8RLW8_SACEU and A0A0L8RL23_SACEU and A0A0L8RKA7_SACEU and A0A0L8RK87_SACEU and A0A0L8RJJ1_SACEU and A0A0L8RF85_SACEU and A0A0L8RDV5_SACEU and A0A0L8RBQ9_SACEU and A0A0L8R9H7_SACEU and A0A0L8RAA0_SACEU).
- ATP [cytoplasm] + H+ [cytoplasm] + H2O [cytoplasm] -> ADP [cytoplasm] + 2 H+ [vacuole] + phosphate [cytoplasm]. V-ATPase, vacuole (EC 3.1.-.-, 3.6.3.14), encoded by (A0A0L8RLW8_SACEU and A0A0L8RL23_SACEU and A0A0L8RKA7_SACEU and A0A0L8RK87_SACEU and A0A0L8RJJ1_SACEU and A0A0L8RF85_SACEU and A0A0L8RC36_SACEU and A0A0L8RBQ9_SACEU and A0A0L8R9H7_SACEU and A0A0L8RAA0_SACEU) or (A0A0L8RLW8_SACEU and A0A0L8RL23_SACEU and A0A0L8RKA7_SACEU and A0A0L8RK87_SACEU and A0A0L8RJJ1_SACEU and A0A0L8RF85_SACEU and A0A0L8RDV5_SACEU and A0A0L8RBQ9_SACEU and A0A0L8R9H7_SACEU and A0A0L8RAA0_SACEU).

Subsystem: Phagosome